superpathway of menaquinol-8 biosynthesis I

Organism: Escherichia coli Nissle 1917
Source: ECOL316435-WGSCyc 22.0 (computationally predicted pathway/genome database)

Identifier: PWY-5838
Synonyms: vitamin K2 biosynthesis I; superpathway of menaquinone-8 biosynthesis I
Pathway class: Menaquinol Biosynthesis
Sub-pathways: demethylmenaquinol-8 biosynthesis I; menaquinol-8 biosynthesis; 1,4-dihydroxy-2-naphthoate biosynthesis I; octaprenyl diphosphate biosynthesis
Linked pathways: (2E,6E)-farnesyl diphosphate -> trans, trans-farnesyl diphosphate biosynthesis; chorismate -> chorismate biosynthesis I
Evidence: computational

Reaction steps:
[1,4-dihydroxy-2-naphthoate biosynthesis I]
1. chorismate => isochorismate (EC 5.4.4.2; ISOCHORSYN-RXN)
   enzyme: Menaquinone-specific isochorismate synthase, encoded by GNBM-265
   enzyme: isochorismate synthase, encoded by GNBM-1680
2. H+ + isochorismate + 2-oxoglutarate => 2-succinyl-5-enolpyruvyl-6-hydroxy-3-cyclohexene-1-carboxylate + CO2 (EC 2.2.1.9; 2.5.1.64-RXN)
   enzyme: 2-succinyl-5-enolpyruvyl-6-hydroxy-3- cyclohexene-1-carboxylic-acid synthase, encoded by GNBM-264
3. 2-succinyl-5-enolpyruvyl-6-hydroxy-3-cyclohexene-1-carboxylate => (1R,6R)-6-hydroxy-2-succinylcyclohexa-2,4-diene-1-carboxylate + pyruvate (EC 4.2.99.20; RXN-9310)
   enzyme: 2-succinyl-6-hydroxy-2, 4-cyclohexadiene-1-carboxylate synthase, encoded by GNBM-263
4. (1R,6R)-6-hydroxy-2-succinylcyclohexa-2,4-diene-1-carboxylate => 2-succinylbenzoate + H2O (EC 4.2.1.113; O-SUCCINYLBENZOATE-COA-SYN-RXN)
   enzyme: O-succinylbenzoate synthase, encoded by GNBM-261
5. 2-succinylbenzoate + coenzyme A + ATP => 4-(2'-carboxyphenyl)-4-oxobutyryl-CoA + AMP + diphosphate (EC 6.2.1.26; O-SUCCINYLBENZOATE-COA-LIG-RXN)
   enzyme: O-succinylbenzoic acid--CoA ligase, encoded by GNBM-260
6. H+ + 4-(2'-carboxyphenyl)-4-oxobutyryl-CoA => 1,4-dihydroxy-2-naphthoyl-CoA + H2O (EC 4.1.3.36; NAPHTHOATE-SYN-RXN)
   enzyme: Naphthoate synthase, encoded by GNBM-262
7. 1,4-dihydroxy-2-naphthoyl-CoA + H2O => H+ + 1,4-dihydroxy-2-naphthoate + coenzyme A (EC 3.1.2.28; RXN-9311)
   no enzyme is linked to this step in the database
[octaprenyl diphosphate biosynthesis]
8. (2E,6E)-farnesyl diphosphate + 5 isopentenyl diphosphate => all-trans-octaprenyl diphosphate + 5 diphosphate (EC 2.5.1.90; RXN-8992)
   enzyme: Octaprenyl diphosphate synthase, encoded by GNBM-1393
[demethylmenaquinol-8 biosynthesis I]
9. all-trans-octaprenyl diphosphate + 1,4-dihydroxy-2-naphthoate + H+ => demethylmenaquinol-8 + diphosphate + CO2 (EC 2.5.1.74; DMK-RXN)
   enzyme: 1,4-dihydroxy-2-naphthoate octaprenyltransferase, encoded by GNBM-4126
[menaquinol-8 biosynthesis]
10. S-adenosyl-L-methionine + demethylmenaquinol-8 => menaquinol-8 + H+ + S-adenosyl-L-homocysteine (EC 2.1.1.163; ADOMET-DMK-METHYLTRANSFER-RXN)
   enzyme: Ubiquinone/menaquinone biosynthesis methyltransferase UbiE, encoded by GNBM-3644

Genes (10): GNBM-265, GNBM-1680, GNBM-264, GNBM-263, GNBM-261, GNBM-260, GNBM-262, GNBM-1393, GNBM-4126, GNBM-3644
